# Redox homeostasis > thiol-based redox regulation > methionine sulfoxide reductase activities > methionine S-enantiomer sulfoxide reductase (MsrA)

Organism: Musa acuminata
Source: MapMan bin assignment (PLAZA 5.0)

Genes assigned to this bin (5):
Ma01_g04270, Ma02_g07920, Ma05_g20640, Ma11_g00610, Ma11_g21380

Identifier: 10.4.4.1
Parent bin: Redox homeostasis > thiol-based redox regulation > methionine sulfoxide reductase activities
